Novobiocin biosynthesis - Anaerosinus gibii
KEGG pathway sgbi00401
Organism: Anaerosinus gibii (Prokaryotes > Bacteria > other Bacillota > Anaerosinus)
Projected from a reference pathway through KEGG orthologs, so not all of it need apply to this organism.
Only part of this genome's gene assignments is listed here.
Class: Metabolism > Biosynthesis of other secondary metabolites

## Reactions
* L-Tyrosine <=> 3-(4-Hydroxyphenyl)pyruvate. L-Tyrosine + 2-Oxoglutarate <=> 3-(4-Hydroxyphenyl)pyruvate + L-Glutamate (R00734, EC 2.6.1.57, 2.6.1.9). Catalysed by histidinol-phosphate aminotransferase: hisC (P3F81_04410); aromatic-amino-acid transaminase: P3F81_07155.
* Prephenate => 3-(4-Hydroxyphenyl)pyruvate. Prephenate + NAD+ <=> 3-(4-Hydroxyphenyl)pyruvate + CO2 + NADH + H+ (R01728, EC 1.3.1.12). Catalysed by prephenate dehydrogenase: P3F81_04810.
